One subsystem of ATCC31280 (hongzhonglu/AlphaGEM), a genome-scale metabolic model of Actinosynnema pretiosum: 8 reactions and 9 genes.

reaction | equation | compartment | EC | gene rule | PMID
Biotin:CoA ligase (AMP-forming) | PPi + Biotinyl-5-AMP → BIOT + ATP | cytosol | 6.2.1.11, 6.3.4.10, 6.3.4.11 | 42197.4.peg.6487 | -
N6-D-Biotinyl-L-lysine amidohydrolase | H2O + Biocytin ⇌ BIOT + L-Lysine | cytosol | 3.5.1.12 | 42197.4.peg.3881 | -
Biotin ABC transporter | H2O [cytosol] + ATP [cytosol] + BIOT [extracellular] → H+ [cytosol] + BIOT [cytosol] + ADP [cytosol] + Phosphate [cytosol] | several | - | 42197.4.peg.985 | -
6 Carboxyhexanoyl CoA L alanine C carboxyhexanoyltransferase decarboxylating | H+ + L-Alanine + Pimeloyl-CoA → CO2 + CoA + 8-Amino-7-oxononanoate | cytosol | 2.3.1.47 | 42197.4.peg.3219 or 42197.4.peg.5961 | -
S-Adenosyl-L-methionine:8-amino-7-oxononanoate aminotransferase | S-Adenosyl-L-methionine + 8-Amino-7-oxononanoate ⇌ 7-8-Diaminononanoate + S-Adenosyl-4-methylthio-2-oxobutanoate | cytosol | 2.6.1.62 | 42197.4.peg.5836 or 42197.4.peg.3184 | -
7,8-Diaminononanoate:carbon-dioxide cyclo-ligase | ATP + CO2 + 7-8-Diaminononanoate → 3 H+ + Dethiobiotin + ADP + Phosphate | cytosol | 6.3.3.3 | 42197.4.peg.5833 | -
Biotin synthase | S-Adenosyl-L-methionine + S + Dethiobiotin → H+ + L-Methionine + BIOT + 5'-Deoxyadenosine | cytosol | 2.8.1.6 | 42197.4.peg.5832 | -
3-mercaptopyruvate:cyanide sulfurtransferase | Mercaptopyruvate + HCN ⇌ H+ + Pyruvate + Thiocyanate | cytosol | 2.8.1.2 | 42197.4.peg.5832 | -

Subsystem: Biotin metabolism